# Protein biosynthesis > ribosome biogenesis > large ribosomal subunit (LSU) > LSU processome > 60S ribosomal subunit cytoplasmic maturation > maturation factor (Sdo1)

Organism: Manihot esculenta
Source: MapMan bin assignment (MapMan store resource 540)

Genes assigned to this bin (1):
- LOC110609540 (ribosome maturation protein SBDS)

Identifier: 17.1.2.2.3.5
Parent bin: Protein biosynthesis > ribosome biogenesis > large ribosomal subunit (LSU) > LSU processome > 60S ribosomal subunit cytoplasmic maturation
